Monoamine transport and regulation
Organism: Gallus gallus. WikiPathways WP727.
This pathway was inferred from Homo sapiens pathway WP727.gpml (WP727_r142369) with a 81.0% conversion rate.
Classified as: regulatory pathway; monoamine transport pathway

This pathway describes the process in which neurotransmitters (e.g. monoamines) are moved across cell membranes in the nervous system. Proteins on this pathway have targeted assays available via the CPTAC Assay Portal

How the pathway is wired (the order is not curated; it follows the arrows of the diagram):
1. SLC6A2 needs AGT (Expression AGT --+> SLC6A2; 14697674 Angiotensin II increases surface NET expression on brainstem neurons in vitro. 15963952 Depolarization and angiotensin II rapidly increase surface NET expression in primary brainstemcultures [19,20] .; PMID 15963952, 14697674)
2. AGT leads to Noradrenaline (Mol Synthesis AGT ---> noradrenaline; 14697674 Norepinephrine metabolism in neuronal cultures is increased by angiotensin II.Am.; PMID 14697674)
3. SLC6A2 leads to Dopamine (Mol Synthesis SLC6A2 ---> dopamine; 15103690 Given the ability of NET to transport DA (Horn, 1973; Raiteri et al., 1977; Gu et al., 1996), one probable mechanism by which NET inhibitors might increase DA levels is by blocking an important clearance mechanism for DA; PMID 15103690)
4. SLC6A2 leads to Dopamine (Mol Transport SLC6A2 ---> dopamine; 16452680 However, one would expect NE axons to express more plasmalemmal NET to facilitate DA uptake. 15103690 Given the ability of NET to transport DA (Horn, 1973; Raiteri et al., 1977; Gu et al., 1996), one probable mechanism by which NET inhibitors might increase DA levels is by blocking an important clearance mechanism for DA 14566944 One potentialmechanism may rely on the ability of NET to transport DA(Horn, 1973; Raiteri et al., 1977; Gu et al., 1996).; PMID 16452680, 15103690, 14566944)
5. TH needs SLC6A2 (Expression SLC6A2 --+> TH; 16452680 (Tissue: cortex, CellType: neural, CellLineName: NE) If NET and TH localization are linked to activity states, then chronic stress should increase plasmalemmal NET and TH expression, thus altering the dynamics of NE transmission and impacting cognition and affect.; PMID 16452680)
6. SLC6A2 leads to Noradrenaline (Mol Transport SLC6A2 ---> noradrenaline; 12805287 The norepinephrine transporter (NET) mediates reuptake of norepinephrine released from neurons, and, as such, it is an importantregulator of noradrenergic neurotransmission. 14566944 It will be important in future studies to determine the exactconditions under which cytoplasmic NET is mobilized tothe plasma membrane of PFC NE axons.; PMID 12805287, 14566944)
7. SLC6A2 needs TH (Expression TH --+> SLC6A2,; 16452680 (Tissue: cortex, CellType: neural, CellLineName: NE) If NET and TH localization are linked to activity states, then chronic stress should increase plasmalemmal NET and TH expression, thus altering the dynamics of NE transmission and impacting cognition and affect.; PMID 16452680)
8. TH leads to Catecholamine (Mol Synthesis TH ---> catecholamines; These observations have always been difficult to understand, given that TH is readily detected in LC cell bodies (Pickel et al., 1975b) and that catecholamine synthesis requires TH.; PMID 16452680)
9. FBXO32 needs TNF (Expression TNF --+> FBXO32; TNFalpha acts via p38 MAPK to stimulate expression of the ubiquitin ligase atrogin1/MAFbx in skeletal muscle.; PMID 16452991)
10. TNF leads to Serotonin (Mol Transport TNF ---> serotonin; RESULTS Stimulation of 5-HT Uptake in RN46A Cells by IL-1 b and TNFa IL-1 b ex erted a concen trationand tim e-dependen t sti mulation of 5-HT trans port activ ity in cultured RN46A cells (Figure 1a and b).; PMID 16452991)
11. MAPK14 needs TNF (dashed line; Regulation TNF --+> MAPK14; Western blots showed that IL-1 b and TNFa activated p38 MAPK, in an SB203580-sensitive manner.; PMID 16452991)
12. MAPK14 leads to TNFRSF11B (Expression MAPK14 --+> TNFRSF11B; Inflammatory cytokines activate p38 MAPK to induce osteoprotegerin synthesis by MG-63 cells.; PMID 16452991)
13. MAPK14 leads to SLC6A4 (dashed line; Regulation MAPK14 ---> SLC6A4; 18317590 Tonic activation p38 MAPK signal ing pathways, without direct phosphorylation of the transporter, controls basal surface SERT expression levels, whereas acute p38 MAPK activation induces trafficking-independent stimulation of SERT transport activity (12, 16).; PMID 18317590)
14. SLC6A4 needs MAPK14 (dashed line; Regulation MAPK14 --+> SLC6A4; 16452991 We have demonstrated that activation of p38 mitogen-activated protein kinase (MAPK) induces a catalytic activation of the serotonin transporter (SERT) arising from a reduction in the SERT K m for 5-hydroxytryptamine (5-HT).; PMID 16452991)
15. SLC6A4 needs MAPK14 (Expression MAPK14 --+> SLC6A4; 15774771 Theseresults suggest that whereas PKC is involved in regulatedexpression of SERT, p38 MAPK may be involved in main-taining normal/basal expression of SERT; PMID 15774771)
16. MAPK14 leads to SLC6A4
17. SLC6A4 needs MAPK14 (dashed line; MolTransport MAPK14 --+> SLC6A4; 18317590 Tonic activation p38 MAPK signal ing pathways, without direct phosphorylation of the transporter, controls basal surface SERT expression levels, whereas acute p38 MAPK activation induces trafficking-independent stimulation of SERT transport activity (12, 16).; PMID 18317590)
18. MAPK14 leads to Serotonin (MolTransport MAPK14 ---> serotonin; 15155839 NECA treatments also lead to activation of p38 MAPK, and p38MAPK inhibitors block NECA stimulation of 5-HT uptake. 16055563 Altered PKG p38 MAPK sensitivity of 56Ala is evident in native lymphocytes and may involve altered transporter phosphorylation. ( A ) Lymphocytes were genotyped and cultured as described in Materials and Methods and assessed for 5-HT uptake regulation as described for transfected HeLacells.; PMID 15155839, 16055563)
19. MAPK14 leads to CDC25C (ProtModification MAPK14 ---> CDC25C; Phosphorylation of Cdc25 and tuberin by p38 MAPK enhances interac-tion of these proteins with 14-3-3 [58,59] .; PMID 15963952)
20. MAPK14 leads to TSC2 [nucleus] (ProtModification MAPK14 ---> TSC2; Phosphorylation of Cdc25 and tuberin by p38 MAPK enhances interac-tion of these proteins with 14-3-3 [58,59] .; PMID 15963952)
21. SLC6A4 leads to L-tryptophan (MolTransport SLC6A4 ---> L-tryptophan; Serotonin transporter polymorphism mediates vulnerability to loss of incentivemotivation following acute tryptophan depletion.; PMID 17067279)
22. SLC6A4 leads to Serotonin (MolSynthesis SLC6A4 ---> serotonin; The active transport of 5-HT byplatelet SERT is thought to be important in maintaining thecirculating concentration of 5-HT below the levels required toactivate vascular smooth cells and platelet 5-HT receptors(Stoltz, 1985; Nemeroff et al., 1998; Musselman et al., 2002).Therefore, the above-mentioned findings suggest that SERTfunction in platelets may be regulated by kinases and phos-phatases linked to endogenous receptors and that this regu-lation may play a role in maintaining blood 5-HT levels.; PMID 15774771)
23. SLC6A4 leads to Serotonin (Mol Transport SLC6A4 ---> serotonin; 15774771 Early studies using heterologously expressed hSERTin HEK-293 cells showed that -PMA increased SERT phosphorylation with parallel decreases in the V max for uptake of 5-HT and surface SERT density (Qian et al., 1997; Ramamoorthy et al., 1998a). 18445122 In the absence of nNOS, SERT may remain at the cell surface or target the plasma membrane through a constitutive pathway and thus exhibit theobserved elevations in basal 5-HT transport activity.; PMID 15774771, 18445122)
24. SLC6A4 inhibits MAPK14 (dashed line; Regulation SLC6A4 ---| MAPK14; 16803896 Recent reportsalso show that cell surface levels of SERT can be modified byprotein kinase G (PKG) activation and p38 MAPK inactivation(36).; PMID 16803896)
25. PVRL2 leads to Dopamine (Mol Transport PVRL2 ---> dopamine; 18614672 C , D , Representative traces illustrating AMPH evoked DA release in hDAT cells (black) is blocked by 10 M MPH ( C )o r1 0 M cocaine ( D ), whereas 10 M AMPH blocks basal DA efflux in hDAT A559V cells (red) with no further reductions evident with addition of MPH or cocaine.; PMID 18614672)
26. IL1R1 inhibits IL1B (Regulation IL1R1 ---| IL1B; IL-1ra (10 ng/ ml) completely blocked IL-1 b but not anisomycin-induced 5-HT uptake in both (a) midbrain and (b) striatum.; PMID 16452991)
27. IL1B leads to Serotonin (MolTransport IL1B ---> serotonin; 16452991 Stimulation of 5-HT Uptake in Mouse Synaptosomes by IL-1 b and TNFa To assess the relevanc e o f o u r findings with cultured raphe cells for native bra in system s, synapto somes were prepared from midbra in and striatu m o f C57B L/6 mice and treat ed with IL-1 b or TNFa; PMID 16452991)
28. MAPK14 needs IL1B (dashed line; Regulation IL1B --+> MAPK14; Western blots showed that IL-1 b and TNFa activated p38 MAPK, in an SB203580-sensitive manner.; PMID 16452991)
29. HRH3 leads to Noradrenaline (Mol Transport HRH3 ---> noradrenaline; 12196911 Activation of histamine H3-receptors inhibits carrier-mediated norepinephrine release during protracted myocardial ischemia. 18674600 Hatta E, Yasuda K, Levi R (1997) Activation of histamine H 3 receptors inhibits carrier-mediated norepinephrine release in a human model of protracted myocardial ischemia.; PMID 12196911, 18674600)
30. ADORA2A leads to Serotonin (Mol Transport ADORA2A ---> serotonin; Mirtazapine is a 2 -receptor antagonist that increases presynaptic release of both serotonin and norepinephrine (de Boer 1996) and is also a 5HT 2 and 5HT 3 antagonist.; PMID 12361670)
31. ITGB3 leads to Serotonin (Mol Transport ITGB3 ---> serotonin; Remark ably, homozygous disruption of Itgb3 led to an approximately 70% decrease in 5-HT uptake (2-tailed, unpaired Student's t test, P < 0.05, n = 5; Figure 2C).; PMID 18317590)
32. TGFB1I1 -- SLC6A4 (Binding SLC6A4 ---- TGFB1I1; 16803896 Associations of SERT with Hic-5 are evident in brain synaptosomes, suggesting the existence of parallel mechanisms operating to regulate SERT at serotonergic synapses.; PMID 16803896)
33. TGFB1I1 inhibits SLC6A4 (dashed line; Regulation TGFB1I1 ---| SLC6A4; 16803896 Hic-5 may compete with otherproteins like MacMARKS that stabilize SERT localization tothe MS leading to SERT inactivation and eventually transporterendocytosis.; PMID 16803896)
34. SLC6A4 needs Phorbol ester (dashed line; Regulation Phorbol ester --+> SLC6A4; External 5HT can suppress phorbol ester-induced SERT phosphorylation and internalization, providinga mechanism to tune SERT capacity to the demands of 5HTrelease (34).; PMID 16803896)
35. SLC5A7 needs ACHE (Expression ACHE --+> SLC5A7; However, AChE / mice did show a dramatic increase in CHT expression.; PMID 14645660)
36. SLC5A7 leads to Hemicholinium-3 (Mol Transport SLC5A7 ---> Hemicholinium-3; Constitutive leak currents through hCHT depolarize oocytes The selective blocker HC-3 reveals a leak current through hCHT in the absence of choline.; PMID 17005849)
37. HEPES inhibits SLC5A7 (Mol Transport HEPES ---| SLC5A7; Thus, the possibility exists that HEPES could cause pH-dependent inhibition of hCHT current (Ming et al., 2002).; PMID 17005849)
38. HEPES inhibits SLC6A4 (Regulation HEPES ---| SLC6A4; Ming L, Farley RA, Lester HA (2002) Voltage-dependent transient currents of human and rat 5-HT transporters (SERT) are blocked by HEPES and ion channel ligands.; PMID 17005849)
39. Citalopram inhibits SLC6A4 (dashed line; Regulation citalopram ---| SLC6A4; 16803896 The activation and MS localizationof SERT are inhibited by citalopram, leading to an accumulation of SERTs inthe cytoskeletal-associated fractions and concomitant increase in associa-tions with Hic-5 (CS).; PMID 16803896)
40. TH needs Reserpine (dashed line; Regulation reserpine --+> TH; Reserpine selectively increases tyrosine hydroxylase and dopaminebeta-hydroxylase enzyme protein in central noradrenergic neurons.; PMID 14566944)
41. DBH needs Reserpine (dashed line; Regulation reserpine --+> DBH; Reserpine selectively increases tyrosine hydroxylase and dopaminebeta-hydroxylase enzyme protein in central noradrenergic neurons.; PMID 14566944)
42. PPP2CB -- SLC6A4 (Binding PPP2CB ---- SLC6A4; 18445122 The simplest scenario (Figure 3) consistent with the existing data thus involves SERT/PP2Ac associa-tions that are enriched in plasma membrane domains containing active SERT, whereas less active SERT pools and inactivated (and possibly recycling) SERTs beingrelatively deficient in SERT/PP2Ac complexes. 15728187 We speculate that p38 MAPKmay either augment or stabilize SERT/PP2Ac associations, or,alternatively, p38 MAPK may enhance PP2A activity withinmembrane-resident, transporter-phosphatase complexes.; PMID 18445122, 15728187)
43. NOS1 -- SLC6A4 (Binding NOS1 ---- SLC6A4; Evidence of a functional nNOS/SERT association is evident in brain, and synaptosomal 5-HT transport assays using nNOS / mice display increased SERT activity and plasma membrane expression.; PMID 18445122)
44. TPH2 leads to Serotonin (MolSynthesis TPH2 ---> serotonin; Zhang X, Beaulieu JM, Sotnikova TD, Gainetdinov RR, Caron MG (2004) Tryptophan hydroxylase-2 controls brain serotonin synthesis.; PMID 19179283)
45. TDO2 -- SLC6A4 (Binding SLC6A4 ---- TDO2; 19179283 Traitsinfluenced by interactions of Slc6a4 and Tph2 variants are prov ided in Table S2 (independent Tph2 -associated traits are pre sented in Table S3 ). CONTEXT{11012153}; PMID 19179283)
46. UNC13B -- SYN1 [golgi apparatus] (Binding SYN1 ---- UNC13B; In particular, Munc13 binds to SYN1A and is responsible for phorbol ester-mediated enhancements in neurotransmission ( Betz et al., 1998 ).; PMID 17188889)
47. SYN1 [golgi apparatus] -- SLC6A4 (Binding SLC6A4 ---- SYN1; 18445122 Possibly, asSung et al. have proposed for NET, Syn1A associations with SERT dictate whether the transporter contributes to membrane excitability and/or whether the transporterenters a higher capacity 5-HT transport mode (Figure 3).; PMID 18445122)
48. SYN1 [golgi apparatus] leads to Epinephrine [golgi apparatus] (Mol Transport SYN1 ---> epinephrine; SYN1A influenced NE transport only in the prese nce of Ca 2+ in brain cortical synaptosomes.; PMID 17188889)
49. MAPK14 needs Anisomycin (dashed line; Regulation anisomycin --+> MAPK14; Anisomycin, a protein synthesis inhibitor derived from Streptomyces griseolus , has been shown to trigger p38 MAPK phosphorylation in a variety of cells, including neutro-phils (55), mast cells (37), and myocardial cells (56).; PMID 15728187)
50. Anisomycin leads to SB 203580 (MolSynthesis anisomycin --+> SB 203580; In the experiments shown, RBL-2H3 cellswere treated with vehicle, NECA, or anisomycin (0.5 and 1.0 M ) for 5 min in KRH assay buffer in the absence/presence of the p38 MAPK inhibitor, SB203580.; PMID 15728187)
51. AMPH inhibits SLC6A3 (Expression AMPH ---| SLC6A3; 17032905 In heterologous expression systems and in ex vivo preparations, AMPH exposure diminishes plasma membrane expression of DAT proteins (Saunders et al., 2000; Gulley et al., 2002; Chi and Reith, 2003).; PMID 17032905)
52. AMPH leads to Dopamine (MolSynthesis AMPH ---> dopamine; Notably, when examined in rodents, BOLD responses to AMPH are linearly correlated with AMPHinduced changes in extracellular DA levels within thestriatum [54,55].; PMID 17941718)
53. AMPH leads to Dopamine (17941718 Here we show that pharmacological manipulation of the PI3K signaling pathway caused by hypoinsulinemic conditions or selective pharmacological inhibition/activation of PI3K dramatically regulates the ability of AMPH to evokeDAT-mediated DA release in the striatum, as determined byHSCA. 18614672 C , D , Representative traces illustrating AMPH evoked DA release in hDAT cells (black) is blocked by 10 M MPH ( C )o r1 0 M cocaine ( D ), whereas 10 M AMPH blocks basal DA efflux in hDAT A559V cells (red) with no further reductions evident with addition of MPH or cocaine.; PMID 17941718, 18614672)
54. AMPH leads to Noradrenaline (Mol Transport AMPH ---> noradrenaline; AMPH induces NE efflux and may also regulate transporter trafficking.; PMID 17032905)
55. AMPH leads to SYN1 [golgi apparatus] (dashed line; Regulation AMPH ---> SYN1; Here, we demonstrate that AMPH stimulation of CAMKII stabilizes an hNET/SYN1A complex.; PMID 17032905)
56. SLC6A3 leads to Dopamine (Mol Transport SLC6A3 ---> dopamine; 18614672 Interestingly,a study examining engineered proline-to-alanine substitutions inTM12 of the rat DAT documented an increased V max for DA efflux (Itokawa et al., 2002).; PMID 18614672)
57. STX1A [golgi apparatus] -- SLC6A1 (Binding SLC6A1 ---- STX1A; 12629174 Moreover, evidence has been gathered thatsyntaxin 1A forms physical complexes with the NET homologuesGAT1 and GLYT1 (Beckman et al., 1998; Geerlings et al., 2000).In particular, the GAT1 GABA transporters interact with syn-taxin 1A in a phorbol ester-sensitive manner, with evidence thatmultiple PKC-linked receptors can trigger GAT1 redistributionand syntaxin 1A/GAT1 complex disassembly.; PMID 12629174)
58. STX1A [golgi apparatus] inhibits SLC6A1 (dashed line; Regulation STX1A ---| SLC6A1; 12629174 Because BoNT/C1 signifi-cantly diminishes GAT1 surface levels, a greater fraction of totalGAT1 proteins may be inhibited constitutively at the plasmamembrane by syntaxin 1A, whereas NET resides mainly intracel-lular, awaiting SNARE-dependent trafficking to the plasmamembrane.; PMID 12629174)
59. STX1A [golgi apparatus] leads to Noradrenaline (MolTransport STX1A ---> noradrenaline; Results NET-mediated NE transport requires syntaxin 1A To evaluate the syntaxin 1A dependence of NET-mediated NEtransport, we established hNET stably transfected CAD cells(CADhNET) and examined whether antisense oligonucleotide-mediated suppression of syntaxin 1A synthesis would influenceNE transport.; PMID 12629174)
60. STX1A [golgi apparatus] leads to 4-Aminobutanoic acid (Mol Transport STX1A ---> 4-Aminobutanoic acid; Wang D, Deken SL, Whitworth TL, and Quick MW (2003) Syntaxin 1A inhibits GABA flux, efflux, and exchange mediated by the rat brain GABA transporter GAT1.; PMID 17032905)
61. RBL2 [nucleus] leads to Serotonin (MolTransport RBL2 ---> serotonin; Results Activation of ARs in RBL-2 H3 Cells Induces an Increase in 5-HT Uptake that Is Enhanced by Sildenafil.; PMID 15155839)
62. SCAMP2 -- SLC6A4 (Binding SCAMP2 ---- SLC6A4; 18445122 After confirmation of a native SCAMP2/SERT complex in glutathione S-transferase pull-down assays, these inves-tigators documented a decreased V max of 5-HT transport wh en S CA MP 2 an d S E RT we re c oe x p re s se d in t ra n sf e c te d ce ll s .; PMID 18445122)

Members (26): TSC2, SCAMP2, RBL2, AMPH, STX1A, SLC5A7, FBXO32, SLC6A2, ITGB3, NOS1, ACHE, DBH, TDO2, TNFRSF11B, AGT, TPH2, HRH3, MAPK14, SLC6A1, IL1R1, UNC13B, ADORA2A, TH, PPP2CB, IL1B, SLC6A4

Compounds: HEPES (CAS 7365-45-9), Reserpine (CAS 50-55-5), Noradrenaline (CAS 51-41-2), Anisomycin (CHEBI:338412), SB 203580 (CAS 152121-47-6), Dopamine (CAS 51-61-6), Epinephrine (CAS 51-43-4), 4-Aminobutanoic acid (CAS 56-12-2), Catecholamine (CHEBI:33567), Serotonin (CAS 50-67-9), Hemicholinium-3 (CAS 312-45-8), Phorbol ester (CAS 16561-29-8), Citalopram (CAS 59729-33-8), L-tryptophan (CAS 73-22-3)

Diagram labels: Legend; Regulation; Protein modification; Negative transport; Negative expression; Negative regulation; Gene / protein; Small molecule
Notes on components:
- TSC2: tuberous sclerosis 2
- SCAMP2: secretory carrier membrane protein 2
- RBL2: retinoblastoma-like 2 (p130)
- STX1A: syntaxin 1A (brain)
- PVRL2: poliovirus receptor-related 2 (herpesvirus entry mediator B)
- TNF: tumor necrosis factor
- SLC5A7: solute carrier family 5 (choline transporter), member 7
- FBXO32: F-box protein 32
- SLC6A2: solute carrier family 6 (neurotransmitter transporter, noradrenalin), member 2
- ITGB3: integrin, beta 3 (platelet glycoprotein IIIa, antigen CD61)
- CDC25C: cell division cycle 25 homolog C (S. pombe)
- NOS1: nitric oxide synthase 1 (neuronal)
- ACHE: acetylcholinesterase (Yt blood group)
- DBH: dopamine beta-hydroxylase (dopamine beta-monooxygenase)
- TDO2: tryptophan 2,3-dioxygenase
- TNFRSF11B: tumor necrosis factor receptor superfamily, member 11b (osteoprotegerin)
- AGT: angiotensinogen (serpin peptidase inhibitor, clade A, member 8)
- SLC6A3: solute carrier family 6 (neurotransmitter transporter, dopamine), member 3
- TPH2: tryptophan hydroxylase 2
- HRH3: histamine receptor H3
- MAPK14: mitogen activated protein kinase 14
- TGFB1I1: transforming growth factor beta 1 induced transcript 1
- SLC6A1: solute carrier family 6 (neurotransmitter transporter, GABA), member 1
- IL1R1: interleukin 1 receptor, type I
- UNC13B: unc-13 homolog B (C. elegans)
- ADORA2A: adenosine A2a receptor
- TH: tyrosine hydroxylase
- PPP2CB: protein phosphatase 2 (formerly 2A), catalytic subunit, beta isoform
- IL1B: interleukin 1 beta
- SLC6A4: solute carrier family 6 (neurotransmitter transporter, serotonin), member 4
References:
- Carneiro AM et al. (2006) Serotonin-, protein kinase C-, and Hic-5-associated redistribution of the platelet serotonin transporter. J Biol Chem. PMID 16803896
- Liprando LA et al. (2004) Ultrastructural interactions between terminals expressing the norepinephrine transporter and dopamine neurons in the rat and monkey ventral tegmental area. Synapse. PMID 15103690
- Volpicelli-Daley LA et al. (2003) Altered striatal function and muscarinic cholinergic receptors in acetylcholinesterase knockout mice. Mol Pharmacol. PMID 14645660
- Prasad HC et al. (2005) Human serotonin transporter variants display altered sensitivity to protein kinase G and p38 mitogen-activated protein kinase. Proc Natl Acad Sci U S A. PMID 16055563
- Sung U et al. (2003) A regulated interaction of syntaxin 1A with the antidepressant-sensitive norepinephrine transporter establishes catecholamine clearance capacity. J Neurosci. PMID 12629174
- Carneiro AM et al. (2009) Functional coding variation in recombinant inbred mouse lines reveals multiple serotonin transporter-associated phenotypes. Proc Natl Acad Sci U S A. PMID 19179283
- Carneiro AM et al. (2008) Interactions between integrin alphaIIbbeta3 and the serotonin transporter regulate serotonin transport and platelet aggregation in mice and humans. J Clin Invest. PMID 18317590
- Mazei-Robison MS et al. (2008) Anomalous dopamine release associated with a human dopamine transporter coding variant. J Neurosci. PMID 18614672
- Iwamoto H et al. (2006) Na+, Cl-, and pH dependence of the human choline transporter (hCHT) in Xenopus oocytes: the proton inactivation hypothesis of hCHT in synaptic vesicles. J Neurosci. PMID 17005849
- Williams JM et al. (2007) Hypoinsulinemia regulates amphetamine-induced reverse transport of dopamine. PLoS Biol. PMID 17941718
- Miner LH et al. (2003) Ultrastructural localization of the norepinephrine transporter in superficial and deep layers of the rat prelimbic prefrontal cortex and its spatial relationship to probable dopamine terminals. J Comp Neurol. PMID 14566944
- Sung U et al. (2007) Calcium-dependent interactions of the human norepinephrine transporter with syntaxin 1A. Mol Cell Neurosci. PMID 17188889
- Tamminga CA et al. . PMID 12361670
- Zhu CB et al. (2004) Adenosine receptor, protein kinase G, and p38 mitogen-activated protein kinase-dependent up-regulation of serotonin transporters involves both transporter trafficking and activation. Mol Pharmacol. PMID 15155839
- Dipace C et al. (2007) Amphetamine induces a calcium/calmodulin-dependent protein kinase II-dependent reduction in norepinephrine transporter surface expression linked to changes in syntaxin 1A/transporter complexes. Mol Pharmacol. PMID 17032905
- Hahn MK et al. (2003) A mutation in the human norepinephrine transporter gene (SLC6A2) associated with orthostatic intolerance disrupts surface expression of mutant and wild-type transporters. J Neurosci. PMID 12805287
- Sung U et al. (2005) Proteomic analysis of human norepinephrine transporter complexes reveals associations with protein phosphatase 2A anchoring subunit and 14-3-3 proteins. Biochem Biophys Res Commun. PMID 15963952
- Hahn MK et al. (2002) Monoamine transporter gene structure and polymorphisms in relation to psychiatric and other complex disorders. Pharmacogenomics J. PMID 12196911
- Hoard JL et al. (2008) Cholinergic neurons of mouse intrinsic cardiac ganglia contain noradrenergic enzymes, norepinephrine transporters, and the neurotrophin receptors tropomyosin-related kinase A and p75. Neuroscience. PMID 18674600
- Zhu CB et al. (2005) p38 MAPK activation elevates serotonin transport activity via a trafficking-independent, protein phosphatase 2A-dependent process. J Biol Chem. PMID 15728187
- Jayanthi LD et al. (2005) Evidence for biphasic effects of protein kinase C on serotonin transporter function, endocytosis, and phosphorylation. Mol Pharmacol. PMID 15774771
- Hahn MK et al. (2007) The functional impact of SLC6 transporter genetic variation. Annu Rev Pharmacol Toxicol. PMID 17067279
- Steiner JA et al. (2008) Going with the flow: trafficking-dependent and -independent regulation of serotonin transport. Traffic. PMID 18445122
- Miner LH et al. (2006) Chronic stress increases the plasmalemmal distribution of the norepinephrine transporter and the coexpression of tyrosine hydroxylase in norepinephrine axons in the prefrontal cortex. J Neurosci. PMID 16452680
- Savchenko V et al. (2003) Cell surface trafficking of the antidepressant-sensitive norepinephrine transporter revealed with an ectodomain antibody. Mol Cell Neurosci. PMID 14697674
- Zhu CB et al. (2006) The proinflammatory cytokines interleukin-1beta and tumor necrosis factor-alpha activate serotonin transporters. Neuropsychopharmacology. PMID 16452991